Pyrimidine metabolism in Ellagibacter isourolithinifaciens
Subsystem of 2137581.3 (emmamglass/ProbioticsAndWomensHealth), a genome-scale metabolic model of Ellagibacter isourolithinifaciens. It holds 41 reactions and 38 genes.
The model file names no subsystems; reactions are grouped by the subsystem or pathway that their identifiers have in BiGG, VMH, KEGG or MetaCyc, so a group may be only a fragment of its pathway.
Identifiers like aeq:AEQU_0816 are KEGG genes, often of other species, which seem to stand in for this genome's matching genes.

- CMP + ATP + H+ ⇌ CDP + ADP in the cytosol. Cytidylate Kinase (EC 2.7.4.14, 2.7.4.25), encoded by aeq:AEQU_0816.
- CDP + trdrd ⇌ H2O + dCDP + trdox in the cytosol. 2'-Deoxycytidine diphosphate:oxidized-thioredoxin 2'-oxidoreductase (EC 1.17.4.1), encoded by rmr:Rmar_0431.
- dCMP + ATP + H+ ⇌ dCDP + ADP in the cytosol. Cytidylate Kinase (EC 2.7.4.14, 2.7.4.25), encoded by aeq:AEQU_0816.
- ATP + dCDP ⇌ dCTP + ADP in the cytosol. Dcdp Phosphotransferase (EC 2.7.4.6), encoded by ddt:AAY81_06530.
- trdox + NADPH + H+ ⇌ trdrd + NADP in the cytosol. Thioredoxin Reductase (Nadph) (EC 1.6.4.5, 1.8.1.9), encoded by goc:CXX93_12790 or ele:Elen_1892 or alm:AO498_15540.
- UDP + trdrd ⇌ H2O + dUDP + trdox in the cytosol. 2'-Deoxyuridine 5'-diphosphate:oxidized-thioredoxin (EC 1.17.4.1), encoded by rmr:Rmar_0431.
- ATP + H+ + dUMP ⇌ dUDP + ADP in the cytosol. ATP:dUMP phosphotransferase (EC 2.7.4.4, 2.7.4.9), encoded by ele:Elen_1145.
- ATP + dUDP ⇌ ADP + dUTP in the cytosol. Dudp Phosphotransferase (EC 2.7.4.6), encoded by ddt:AAY81_06530.
- dUTP + H2O → PPi + 2 H+ + dUMP in the cytosol. Dutp Pyrophosphatase (EC 3.6.1.19, 3.6.1.23), encoded by ele:Elen_1607 or ele:Elen_1954.
- H2O + H+ + dCMP ⇌ dUMP + NH3 in the cytosol. Dcmp Aminohydrolase (EC 3.5.4.12), encoded by gpa:GPA_32660.
- H2O + dUMP → Phosphate + Deoxyuridine in the cytosol. 5'-Nucleotidase (Dump) (EC 3.1.3.5), encoded by pprt:ET464_09255 or pste:PSTEL_08495 or psab:PSAB_07640 or hea:HL652_15970 or ibu:IB211_02952c or ova:OBV_26790 or bih:BIP78_1623.
- Deoxyuridine + Phosphate ⇌ Uracil + deoxyribose-1-phosphate in the cytosol. deoxyuridine:orthophosphate 2-deoxy-D-ribosyltransferase (EC 2.4.2.1, 2.4.2.23, 2.4.2.3), encoded by gpa:GPA_02400 or ols:Olsu_1422.
- Uracil + PRPP → PPi + H+ + UMP in the cytosol. UMP diphosphorylase (EC 2.4.2.9), encoded by cbac:JI75_01250 or ele:Elen_1675.
- UMP + ATP + H+ ⇌ ADP + UDP in the cytosol. Ump Kinase (EC 2.7.4.14, 2.7.4.22, 2.7.4.4), encoded by aeq:AEQU_0816 or eyy:EGYY_06700.
- H2O + UMP → Uridine + Phosphate in the cytosol. Rxnqt-4150 (EC 3.1.3.5), encoded by pprt:ET464_09255 or pste:PSTEL_08495 or psab:PSAB_07640 or hea:HL652_15970 or ibu:IB211_02952c or ova:OBV_26790 or bih:BIP78_1623.
- FADH2 + 5-10-Methylenetetrahydrofolate + dUMP ⇌ FAD + Tetrahydrofolate + dTMP in the cytosol. 5,10-Methylenetetrahydrofolate,Nadph:Dump C-Methyltransferase (EC 2.1.1.148), encoded by eyy:EGYY_10600.
- dTMP + H2O → Thymidine + Phosphate in the cytosol. 5'-nucleotidase (dTMP) (EC 3.1.3.35, 3.1.3.5), encoded by pprt:ET464_09255 or pste:PSTEL_08495 or psab:PSAB_07640 or hea:HL652_15970 or ibu:IB211_02952c or ova:OBV_26790 or bih:BIP78_1623.
- ATP + H+ + dTMP ⇌ dTDP + ADP in the cytosol. Thymidylate Kinase (EC 2.7.4.12, 2.7.4.13, 2.7.4.9), encoded by ele:Elen_1145.
- ATP + dTDP ⇌ TTP + ADP in the cytosol. Dtdp Phosphotransferase (EC 2.7.4.6), encoded by ddt:AAY81_06530.
- ATP + CDP ⇌ ADP + CTP in the cytosol. ATP:CDP phosphotransferase (EC 2.7.4.6), encoded by ddt:AAY81_06530.
- CTP + H2O → PPi + CMP + 2 H+ in the cytosol. Ctp Diphosphohydrolase (Diphosphate-Forming) (EC 3.6.1.-, 3.6.1.65, 3.6.1.8), encoded by roo:G5S37_30000.
- H2O + dCMP → Deoxycytidine + Phosphate in the cytosol. 5'-Nucleotidase (Dcmp) (EC 3.1.3.-, 3.1.3.5), encoded by pprt:ET464_09255 or pste:PSTEL_08495 or psab:PSAB_07640 or hea:HL652_15970 or ibu:IB211_02952c or ova:OBV_26790 or bih:BIP78_1623.
- H2O + CMP → Cytidine + Phosphate in the cytosol. Cytidine-5'-Monophosphate Phosphohydrolase (EC 3.1.3.5, 3.1.3.91), encoded by pprt:ET464_09255 or pste:PSTEL_08495 or psab:PSAB_07640 or hea:HL652_15970 or ibu:IB211_02952c or ova:OBV_26790 or bih:BIP78_1623.
- H2O + 2 ATP + L-Glutamine + H2CO3 → 2 ADP + Phosphate + L-Glutamate + 2 H+ + Carbamoylphosphate in the cytosol. CARBPSYN-RXN (EC 6.3.5.5), encoded by eyy:EGYY_14680 or haxi:HAALTHF_04080n or eyy:EGYY_14690 or bwh:A9C19_14985.
- L-Aspartate + Carbamoylphosphate → Phosphate + H+ + N-Carbamoyl-L-aspartate in the cytosol. ASPCARBTRANS-RXN (EC 2.1.3.2), encoded by aeq:AEQU_1107.
- N-Carbamoyl-L-aspartate + H+ ⇌ S-Dihydroorotate + H2O in the cytosol. Dihydroorotase (EC 3.5.2.3), encoded by ele:Elen_1673.
- NAD + S-Dihydroorotate ⇌ Orotate + NADH + H+ in the cytosol. (S)-Dihydroorotate:Nad+ Oxidoreductase (EC 1.3.1.14, 1.3.3.2), encoded by aeq:AEQU_1098 or vrm:44547418_00589.
- PPi + H+ + Orotidylic acid ⇌ PRPP + Orotate in the cytosol. OPRT (EC 2.4.2.10), encoded by ddt:AAY81_04580.
- 2',3'-Cyclic UMP + H2O ⇌ 3'-UMP + H+ in the cytosol. 2',3'-Cyclic UMP 3'-nucleotidohydrolase (EC 3.1.4.16), encoded by pste:PSTEL_08495 or psab:PSAB_07640 or ibu:IB211_02952c.
- H2O + 3'-UMP → Phosphate + Uridine in the cytosol. 3'-nucleotidase (3'-UMP) (EC 3.1.3.6), encoded by pste:PSTEL_08495 or psab:PSAB_07640 or ibu:IB211_02952c.
- 2',3'-Cyclic CMP + H2O ⇌ 3'-CMP + H+ in the cytosol. 2',3'-Cyclic CMP 3'-nucleotidohydrolase (EC 3.1.4.16), encoded by pste:PSTEL_08495 or psab:PSAB_07640 or ibu:IB211_02952c.
- H2O + 3'-CMP → Phosphate + Cytidine in the cytosol. 3'-nucleotidase (3'-cMP) (EC 3.1.3.6), encoded by pste:PSTEL_08495 or psab:PSAB_07640 or ibu:IB211_02952c.
- (2Z)-3-(carbamoylamino)prop-2-eneperoxoic acid + H2O ⇌ (2Z)-3-aminoprop-2-eneperoxoic acid + H+ + Carbamate in the cytosol. (Z)-3-ureidoacrylate-peracid amidohydrolase (EC 3.5.1.-, 3.5.1.110), encoded by mop:Mesop_5962 or ssan:NX02_23380.
- (2Z)-3-(carbamoylamino)prop-2-enoate + H2O → (2Z)-3-aminoprop-2-enoate + H+ + Carbamate in the cytosol. Ureidoacrylate Amidohydrolase (EC 3.5.1.110), encoded by mop:Mesop_5962 or ssan:NX02_23380.
- Orotidylic acid + H+ → CO2 + UMP in the cytosol. ODCase (EC 4.1.1.23), encoded by aeq:AEQU_1097.
- ATP + UDP ⇌ ADP + UTP in the cytosol. ATP:UDP phosphotransferase (EC 2.7.4.6), encoded by ddt:AAY81_06530.
- H2O + ATP + L-Glutamine + UTP → ADP + Phosphate + L-Glutamate + CTP + 2 H+ in the cytosol. CTP synthase (EC 6.3.4.2), encoded by gpa:GPA_02130 or hhm:BN341_18130.
- ATP + NH3 + UTP → ADP + Phosphate + CTP + 2 H+ in the cytosol. Utp:Ammonia Ligase (Adp-Forming) (EC 6.3.4.2), encoded by gpa:GPA_02130 or hhm:BN341_18130.
- H2O + UTP → PPi + 2 H+ + UMP in the cytosol. Uridine triphosphate pyrophosphohydrolase (EC 3.6.1.19, 3.6.1.8), encoded by roo:G5S37_30000.
- 2'-Deoxy-5-hydroxymethylcytidine-5'-diphosphate + ATP ⇌ 2'-Deoxy-5-hydroxymethylcytidine-5'-triphosphate + ADP in the cytosol. Atp:2'-Deoxy-5-Hydroxymethylcytidine-5'-Diphosphate Phosphotransferase (EC 2.7.4.6), encoded by ddt:AAY81_06530.
- H2O + UDP-glucose → 2 H+ + Glucose-1-phosphate + UMP in the cytosol. Udpglucose Pyrophosphohydrolase (EC 3.6.1.45, 3.6.1.8, 3.6.1.9), encoded by roo:G5S37_30000.

Genes: gpa:GPA_02400, ols:Olsu_1422, goc:CXX93_12790, ele:Elen_1892, alm:AO498_15540, ele:Elen_1673, aeq:AEQU_0816, eyy:EGYY_06700, cbac:JI75_01250, ele:Elen_1675, aeq:AEQU_1098, vrm:44547418_00589, gpa:GPA_32660, pprt:ET464_09255, pste:PSTEL_08495, psab:PSAB_07640, hea:HL652_15970, ibu:IB211_02952c, ova:OBV_26790, bih:BIP78_1623, eyy:EGYY_14680, haxi:HAALTHF_04080n, eyy:EGYY_14690, bwh:A9C19_14985, mop:Mesop_5962, ssan:NX02_23380, aeq:AEQU_1097, ele:Elen_1145, aeq:AEQU_1107, ele:Elen_1607, ele:Elen_1954, gpa:GPA_02130, hhm:BN341_18130, rmr:Rmar_0431, ddt:AAY81_06530, ddt:AAY81_04580, eyy:EGYY_10600, roo:G5S37_30000